Exchange and demand reactions in Lactobacillus ginsenosidimutans EMML 3041
Subsystem of EMBL GEMs Lactobacillus ginsenosidimutans EMML 3041, a genome-scale metabolic model of Lactobacillus ginsenosidimutans EMML 3041. It holds 157 reactions.

Boundary reactions, extracellular space, both ways: D-Glucose; H2O; 1,3-Propanediol; H+; 2 Hydroxymethyl phenol; 2-Oxobutanoate; 2-Phosphoglycolate; L-Leucine; L-alanine-D-glutamate-meso-2,6-diaminoheptanedioate; L-Alanine; Chloride; L-alanine-D-glutamate-meso-2,6-diaminoheptanedioate-D-alanine; Dextrin; L-Arabinose; L Arabinitol; 4-Aminobutanoate; Acetaldehyde; Choline; N-Acetylmuramate; Phosphate; Riboflavin; Ammonium; 2-Oxoglutarate; L-Malate; D-Alanyl-D-alanine; D-Alanine; L-Glutamine; Glycine; L-Serine; L-Arginine; Cys-Gly; Maltotriose; N-Acetyl-D-glucosamine(anhydrous)N-Acetylmuramic acid; D Arabinose; Fe3+; Arbutin; L-Lysine; Ornithine; L-Aspartate; L-Phenylalanine; Potassium; L-Proline; Beta-Alanine; Cellobiose; Methanol; Alpha Methyl D glucoside; Beta Methylglucoside; Butyrate (n-C4:0); Benzyl alcohol; Benzoate; Calcium; Catechol; Choline sulfate; Citrate; Magnesium; Mn2+; Co2+; Zinc; Succinate; CO2; Coenzyme A; L-Carnitine; Cu2+; O2; L-Glutamate; Cytidine; D-Lactate; Dimethyl sulfide; Dimethyl sulfoxide; Deoxyribose; D-Serine; Ethanolamine; Fe2+; D-Fructose; L-Fucose; D-Galactose; Galactitol; D-Glucosamine; Reduced glutathione; D-Gluconate; D Gluconate; Beta-1,3/1,4-glucan (Barley, n=6, Glc beta1->3,4 Glc); Beta-1,3/1,4-glucan (Barley, n=4, Glc beta1->3,4 Glc); Glycerol 3-phosphate; D-Glyceraldehyde; Glycine betaine; Glycolate; Glycerol; Oxidized glutathione; Hydrogen peroxide; Guanine; Hydrogen sulfide; L-Histidine; 4-Hydroxyphenylacetate; Hydroquinone; Hypoxanthine; Hexanoate (n-C6:0); L-Isoleucine; Myo-Inositol; Lactose; L-Lactate; Laminaribiose; Maltoheptaose; Two linked disacharide pentapeptide murein units (uncrosslinked, middle of chain); Two disacharide linked murein units, pentapeptide crosslinked tetrapeptide (A2pm->D-ala) (middle of chain); Two disacharide linked murein units, pentapeptide corsslinked tripeptide (A2pm->A2pm) (middle of chain); Three linked disacharide pentapeptide murein units (uncrosslinked, middle of chain); Three disacharide linked murein units (pentapeptide crosslinked tetrapeptide (A2pm->D-ala) tetrapeptide corsslinked tetrapeptide (A2pm->D-ala)) (middle of chain); Two disacharide linked murein units, tetrapeptide corsslinked tetrapeptide (A2pm->D-ala) (middle of chain); Three disacharide linked murein units (tetrapeptide crosslinked tetrapeptide (A2pm->D-ala) & tetrapeptide corsslinked tetrapeptide (A2pm->D-ala)) (middle of chain); Two linked disacharide pentapeptide and tetrapeptide murein units (uncrosslinked, middle of chain); Two linked disacharide tetrapeptide murein units (uncrosslinked, middle of chain); Two linked disacharide tetrapeptide and tripeptide murein units (uncrosslinked, middle of chain); Two linked disacharide pentapeptide and tripeptide murein units (uncrosslinked, middle of chain); Melibiose; L-Methionine; L Methionine S oxide; L methionine R oxide; S-Methyl-L-methionine; D-Mannitol; Undecaprenyl-diphospho-N-acetylmuramoyl-(N-acetylglucosamine)-L-ala-D-glu-meso-2,6-diaminopimeloyl-D-ala-D-ala; Undecaprenyl diphosphate; Methanesulfonate; Nitrous oxide; Nicotinamide; Nitrite; Nitrate; Nitric oxide; Uridine; (R)-Pantothenate; Putrescine; Urate; L-Valine; Raffinose; Ribitol; Spermidine; Urea; D-Ribose; L-Rhamnose; Salicin; D-Sorbitol; Sulfur; Sucrose; Thiamin; Thymidine; Trehalose; Undecaprenyl phosphate; Uracil; Xanthine; Xanthosine.

Boundary reactions, extracellular space, both ways: Xylotriose; D-Xylose; Xylobiose.

Boundary reactions, cytosol, leaves the system: 5'-deoxyribose; 4-hydroxy-5-methyl-3(2H)-furanone; Lipoate (protein bound); Siroheme.